Pentose phosphate pathway in Mycobacterium adipatum

Class: Carbohydrate degradation. Proteins placed by automatic annotation (unreviewed entries).

Sub-pathway: D-ribose 5-phosphate from D-ribulose 5-phosphate (non-oxidative stage)
Step 1 of 1: ribose-5-phosphate isomerase (EC 5.3.1.6). Genes: A7U43_11930 (A0A172UL87)
  aldehydo-D-ribose 5-phosphate = D-ribulose 5-phosphate [RHEA:14657]

Sub-pathway: D-glyceraldehyde 3-phosphate and beta-D-fructose 6-phosphate from D-ribose 5-phosphate and D-xylulose 5-phosphate (non-oxidative stage)
Step 2 of 3: transaldolase (EC 2.2.1.2). Genes: tal (A7U43_17540, A0A172UPN1)
  D-sedoheptulose 7-phosphate + D-glyceraldehyde 3-phosphate = D-erythrose 4-phosphate + beta-D-fructose 6-phosphate [RHEA:17053]

Sub-pathway: D-ribulose 5-phosphate from D-glucose 6-phosphate (oxidative stage)
Step 1 of 3: glucose-6-phosphate dehydrogenase (NADP(+)) (EC 1.1.1.49); glucose-6-phosphate dehydrogenase [NAD(P)(+)] (EC 1.1.1.363). Genes: zwf (A7U43_00150, A0A172UFP1), zwf (A7U43_07805, A0A172UJ60), zwf (A7U43_17545, A0A172UP45)
  D-glucose 6-phosphate + NADP(+) = 6-phospho-D-glucono-1,5-lactone + NADPH + H(+) [RHEA:15841]
Step 2 of 3: 6-phosphogluconolactonase (EC 3.1.1.31). Genes: pgl (A7U43_17555, A0A172UP35)
  6-phospho-D-glucono-1,5-lactone + H2O = 6-phospho-D-gluconate + H(+) [RHEA:12556]
Step 3 of 3: phosphogluconate dehydrogenase (NADP(+)-dependent, decarboxylating) (EC 1.1.1.44). Genes: A7U43_15200 (A0A172UNZ8)
  6-phospho-D-gluconate + NADP(+) = D-ribulose 5-phosphate + CO2 + NADPH [RHEA:10116]
